Coenzyme metabolism > tetrapyrrol biosynthesis > 5-aminolevulinic acid formation > glutamyl-tRNA reductase
Eucalyptus grandis, MapMan bin assignment (PLAZA 5.0)

Identifier: 7.12.1.2
Parent bin: Coenzyme metabolism > tetrapyrrol biosynthesis > 5-aminolevulinic acid formation

Genes assigned to this bin (2):
- LOC104449206 (glutamyl-tRNA reductase 1, chloroplastic)
- LOC104448055 (glutamyl-tRNA reductase 1, chloroplastic)
